Pathway: Glycolysis / Gluconeogenesis - Rathayibacter tanaceti
KEGG pathway rte00010
Organism: Rathayibacter tanaceti (Prokaryotes > Bacteria > Actinomycetota > Rathayibacter)
The steps and any description are KEGG's general ones. This genome's genes are matched to them by orthology.
Only part of this genome's gene assignments is listed here.
Class: Metabolism > Carbohydrate metabolism

Glycolysis is the process of converting glucose into pyruvate and generating small amounts of ATP (energy) and NADH (reducing power). It is a central pathway that produces important precursor metabolites: six-carbon compounds of glucose-6P and fructose-6P and three-carbon compounds of glycerone-P, glyceraldehyde-3P, glycerate-3P, phosphoenolpyruvate, and pyruvate. Acetyl-CoA, another important precursor metabolite, is produced by oxidative decarboxylation of pyruvate. When the enzyme genes of this pathway are examined in completely sequenced genomes, the reaction steps of three-carbon compounds from glycerone-P to pyruvate form a conserved core module, which is found in almost all organisms and which sometimes contains operon structures in bacterial genomes. Gluconeogenesis is a synthesis pathway of glucose from noncarbohydrate precursors. It is essentially a reversal of glycolysis with minor variations of alternative paths.

Glycolysis (Embden-Meyerhof pathway), glucose => pyruvate (module M00001, complete in this genome)
Step 1: alpha-D-Glucose => alpha-D-Glucose 6-phosphate. ATP + alpha-D-Glucose <=> ADP + alpha-D-Glucose 6-phosphate (R01786, EC 2.7.1.2). Catalysed by glucokinase: GSU10_06315.
Step 2: alpha-D-Glucose 6-phosphate <=> D-Fructose 6-phosphate (R13199, EC 5.3.1.9). Catalysed by glucose-6-phosphate isomerase: GSU10_07185.
Step 3: D-Fructose 6-phosphate => D-Fructose 1,6-bisphosphate. ATP + D-Fructose 6-phosphate <=> ADP + D-Fructose 1,6-bisphosphate (R00756, EC 2.7.1.11). Catalysed by ATP-dependent phosphofructokinase / diphosphate-dependent phosphofructokinase: GSU10_12855.
Step 4: D-Fructose 1,6-bisphosphate <=> Glycerone phosphate + D-Glyceraldehyde 3-phosphate (R01068, EC 4.1.2.13). Catalysed by fructose-bisphosphate aldolase, class II: fbaA (GSU10_09970).
Step 5: Glycerone phosphate <=> D-Glyceraldehyde 3-phosphate. Reaction R01015.
Step 6: D-Glyceraldehyde 3-phosphate <=> 3-Phospho-D-glyceroyl phosphate. D-Glyceraldehyde 3-phosphate + Orthophosphate + NAD+ <=> 3-Phospho-D-glyceroyl phosphate + NADH + H+ (R01061, EC 1.2.1.12). Catalysed by glyceraldehyde 3-phosphate dehydrogenase (phosphorylating): gap (GSU10_07145).
Step 7: 3-Phospho-D-glyceroyl phosphate <=> 3-Phospho-D-glycerate. ATP + 3-Phospho-D-glycerate <=> ADP + 3-Phospho-D-glyceroyl phosphate (R01512, EC 2.7.2.3). Catalysed by phosphoglycerate kinase: pgk (GSU10_07150).
Step 8: 3-Phospho-D-glycerate <=> 2-Phospho-D-glycerate. 2-Phospho-D-glycerate <=> 3-Phospho-D-glycerate (R01518, EC 5.4.2.11). Catalysed by 2,3-bisphosphoglycerate-dependent phosphoglycerate mutase: GSU10_11410.
Step 9: 2-Phospho-D-glycerate <=> Phosphoenolpyruvate. 2-Phospho-D-glycerate <=> Phosphoenolpyruvate + H2O (R00658, EC 4.2.1.11). Catalysed by enolase 1/2/3: GSU10_04640.
Step 10: Phosphoenolpyruvate => Pyruvate. ATP + Pyruvate <=> ADP + Phosphoenolpyruvate (R00200, EC 2.7.1.40). Catalysed by pyruvate kinase: pyk (GSU10_07000).

Gluconeogenesis, oxaloacetate => fructose-6P (module M00003, complete in this genome)
Step 1: Oxaloacetate => Phosphoenolpyruvate. GTP + Oxaloacetate <=> GDP + Phosphoenolpyruvate + CO2 (R00431, EC 4.1.1.32). Catalysed by phosphoenolpyruvate carboxykinase (GTP): GSU10_10770. Alternatively: ITP + Oxaloacetate <=> IDP + Phosphoenolpyruvate + CO2 (R00726, EC 4.1.1.32). Catalysed by phosphoenolpyruvate carboxykinase (GTP): GSU10_10770.
Step 2: Phosphoenolpyruvate <=> 2-Phospho-D-glycerate. Reaction R00658 (GSU10_04640), as in step 9 of module M00001.
Step 3: 2-Phospho-D-glycerate <=> 3-Phospho-D-glycerate. Reaction R01518 (GSU10_11410), as in step 8 of module M00001.
Step 4: 3-Phospho-D-glycerate <=> 3-Phospho-D-glyceroyl phosphate. Reaction R01512 (pgk), as in step 7 of module M00001.
Step 5: 3-Phospho-D-glyceroyl phosphate <=> D-Glyceraldehyde 3-phosphate. Reaction R01061 (gap), as in step 6 of module M00001.
Step 6: D-Glyceraldehyde 3-phosphate <=> Glycerone phosphate. Reaction R01015.
Step 7: Glycerone phosphate + D-Glyceraldehyde 3-phosphate <=> D-Fructose 1,6-bisphosphate. Reaction R01068 (fbaA), as in step 4 of module M00001.
Step 8: D-Fructose 1,6-bisphosphate => D-Fructose 6-phosphate. D-Fructose 1,6-bisphosphate + H2O <=> D-Fructose 6-phosphate + Orthophosphate (R00762, EC 3.1.3.11). Catalysed by fructose-1,6-bisphosphatase II: GSU10_03080, glpX (GSU10_09965).

Pyruvate oxidation, pyruvate => acetyl-CoA (module M00307, complete in this genome)
Step 1: Pyruvate + Thiamin diphosphate => 2-(alpha-Hydroxyethyl)thiamine diphosphate. Pyruvate + Thiamin diphosphate <=> 2-(alpha-Hydroxyethyl)thiamine diphosphate + CO2 (R00014, EC 1.2.4.1). Catalysed by pyruvate dehydrogenase E1 component: aceE (GSU10_08620).
Step 2: 2-(alpha-Hydroxyethyl)thiamine diphosphate + Enzyme N6-(lipoyl)lysine <=> [Dihydrolipoyllysine-residue acetyltransferase] S-acetyldihydrolipoyllysine + Thiamin diphosphate (R03270, EC 1.2.4.1). Catalysed by pyruvate dehydrogenase E1 component: aceE.
Step 3: [Dihydrolipoyllysine-residue acetyltransferase] S-acetyldihydrolipoyllysine <=> Acetyl-CoA + Enzyme N6-(dihydrolipoyl)lysine. Acetyl-CoA + Enzyme N6-(dihydrolipoyl)lysine <=> CoA + [Dihydrolipoyllysine-residue acetyltransferase] S-acetyldihydrolipoyllysine (R02569, EC 2.3.1.12). Catalysed by pyruvate dehydrogenase E2 component (dihydrolipoyllysine-residue acetyltransferase): sucB (GSU10_07705).
Alternative to steps 1-3: Pyruvate => Acetyl-CoA. Pyruvate + CoA + NAD+ <=> Acetyl-CoA + CO2 + NADH + H+ (R00209, EC 1.2.1.104). Catalysed by pyruvate dehydrogenase E1 component: aceE; dihydrolipoyl dehydrogenase: lpdA (GSU10_00615), lpdA (GSU10_07700); pyruvate dehydrogenase E2 component (dihydrolipoyllysine-residue acetyltransferase): sucB.
Step 4: Enzyme N6-(dihydrolipoyl)lysine <=> Enzyme N6-(lipoyl)lysine. Enzyme N6-(dihydrolipoyl)lysine + NAD+ <=> Enzyme N6-(lipoyl)lysine + NADH + H+ (R07618, EC 1.8.1.4). Catalysed by dihydrolipoyl dehydrogenase: lpdA.

Further reactions
alpha-D-Glucose <=> beta-D-Glucose (R01602, EC 5.1.3.3). Catalysed by aldose 1-epimerase: GSU10_11545.
beta-D-Glucose => beta-D-Glucose 6-phosphate. ATP + beta-D-Glucose <=> ADP + beta-D-Glucose 6-phosphate (R01600, EC 2.7.1.2). Catalysed by glucokinase: GSU10_06315.
alpha-D-Glucose 6-phosphate <=> beta-D-Glucose 6-phosphate (R02739, EC 5.3.1.9). Catalysed by glucose-6-phosphate isomerase: GSU10_07185.
alpha-D-Glucose 6-phosphate <=> beta-D-Fructose 6-phosphate (R02740, EC 5.3.1.9). Catalysed by glucose-6-phosphate isomerase: GSU10_07185.
D-Fructose 6-phosphate <=> D-Fructose 1,6-bisphosphate. Diphosphate + D-Fructose 6-phosphate <=> Orthophosphate + D-Fructose 1,6-bisphosphate (R00764, EC 2.7.1.90). Catalysed by ATP-dependent phosphofructokinase / diphosphate-dependent phosphofructokinase: GSU10_12855.
Acetate => Acetyl-CoA. ATP + Acetate + CoA <=> AMP + Diphosphate + Acetyl-CoA (R00235, EC 6.2.1.1). Catalysed by acetyl-CoA synthetase: acs (GSU10_00590), acs (GSU10_04145), GSU10_14790.

Modules complete in this genome
Glycolysis, core module involving three-carbon compounds (M00002)
Gluconeogenesis, oxaloacetate => fructose-6P (M00003)
Glycolysis (Embden-Meyerhof pathway), glucose => pyruvate (M00001)
Pyruvate oxidation, pyruvate => acetyl-CoA (M00307)
